JAK-STAT signaling pathway - Marmota marmota marmota (Alpine marmot)
KEGG pathway mmma04630
Organism: Marmota marmota marmota (Alpine marmot) (Eukaryotes > Animals > Mammals > Rodents)
The steps and any description are KEGG's general ones. This genome's genes are matched to them by orthology.
Class: Environmental Information Processing > Signal transduction

Interactions and regulation (reference wiring, genes placed by orthology):
Il2 group (Il2, Il4, Il7, Il9, Il15, Il21, Tslp) activates the complex of Il2ra group (Il2ra, Il2rb, Il2rg, Il4r, Il7r, Il9r, Il15ra, Il21r, Crlf2) + Jak1/Jak3.
The complex of Il2ra group + Jak1/Jak3 activates Stat1 group (Stat1, Stat3, Stat5a, Stat6, 107150572 [STAT5B]) by phosphorylation.
Stat1 group changes state to Stat1 group.
Stat1 group induces expression of Cish, Socs2 group (Socs2, Socs3, Socs4, Socs5, Socs6, Socs7), Bcl2, Bcl2l1 group (Bcl2l1, 107142240 [BCL2L1], 107143681 [BCL2L1], 107153030 [BCL2L1]), Pim1, Myc, Ccnd1/Ccnd2/Ccnd3, Cdkn1a, Aox1/107138360 [AOX]/107138591 [AOX] and Gfap.
Cish inhibits Stat1 group, Stat5a/107150572 [STAT5B], Stat1/Stat3/Stat6, Stat3, Stat3/Stat4, Stat3/Stat5a/107150572 [STAT5B], Stat1/Stat2 and Stat1/Stat3.
Stat3 changes state to Stat3.
Stat3 induces expression of Cish, Socs2 group, Bcl2, Bcl2l1 group, Pim1, Myc, Ccnd1/Ccnd2/Ccnd3, Cdkn1a, Aox1/107138360 [AOX]/107138591 [AOX] and Gfap.
Socs2 group inhibits Jak1/Jak3, Jak2, the complex of Jak1/Jak2 + Tyk2, the complex of Jak1/Jak3 + Tyk2, the complex of Jak2 + Tyk2, the complex of Jak1 + Tyk2 and Jak1/Jak2.
Jak1/Jak3 activates Ptpn11/107136763 [PTPN11] and Pik3cb group (Pik3cb, Pik3ca, Pik3cd, Pik3r1, Pik3r3, Pik3r2) by phosphorylation.
Pik3cb group indirectly activates Akt3/Akt1/Akt2.
Akt3/Akt1/Akt2 indirectly activates Mtor.
The complex of Jak1/Jak3 + Tyk2 activates Ptpn11/107136763 [PTPN11] and Pik3cb group by phosphorylation.
The complex of Jak1/Jak2 + Tyk2 activates Ptpn11/107136763 [PTPN11] and Pik3cb group by phosphorylation.
Jak2 activates Ptpn11/107136763 [PTPN11] and Pik3cb group by phosphorylation.
The complex of Jak1 + Tyk2 activates Ptpn11/107136763 [PTPN11] and Pik3cb group by phosphorylation.
The complex of Jak2 + Tyk2 activates Ptpn11/107136763 [PTPN11] and Pik3cb group by phosphorylation.
Jak1/Jak2 activates Ptpn11/107136763 [PTPN11] and Pik3cb group by phosphorylation.
Stat1/Stat3/Stat6 changes state to Stat1/Stat3/Stat6.
Stat1/Stat3/Stat6 induces expression of Cish, Socs2 group, Bcl2, Bcl2l1 group, Pim1, Myc, Ccnd1/Ccnd2/Ccnd3, Cdkn1a, Aox1/107138360 [AOX]/107138591 [AOX] and Gfap.
Stat5a/107150572 [STAT5B] changes state to Stat5a/107150572 [STAT5B].
Stat5a/107150572 [STAT5B] induces expression of Cish, Socs2 group, Bcl2, Bcl2l1 group, Pim1, Myc, Ccnd1/Ccnd2/Ccnd3, Cdkn1a, Aox1/107138360 [AOX]/107138591 [AOX] and Gfap.
Stat1/Stat2 changes state to Stat1/Stat2.
Stat1/Stat2 induces expression of Cish, Socs2 group, Bcl2, Bcl2l1 group, Pim1, Myc, Ccnd1/Ccnd2/Ccnd3, Cdkn1a, Aox1/107138360 [AOX]/107138591 [AOX] and Gfap.
Stat3/Stat5a/107150572 [STAT5B] changes state to Stat3/Stat5a/107150572 [STAT5B].
Stat3/Stat5a/107150572 [STAT5B] induces expression of Cish, Socs2 group, Bcl2, Bcl2l1 group, Pim1, Myc, Ccnd1/Ccnd2/Ccnd3, Cdkn1a, Aox1/107138360 [AOX]/107138591 [AOX] and Gfap.
Stat3/Stat4 changes state to Stat3/Stat4.
Stat3/Stat4 induces expression of Cish, Socs2 group, Bcl2, Bcl2l1 group, Pim1, Myc, Ccnd1/Ccnd2/Ccnd3, Cdkn1a, Aox1/107138360 [AOX]/107138591 [AOX] and Gfap.
Stat1/Stat3 changes state to Stat1/Stat3.
Stat1/Stat3 induces expression of Cish, Socs2 group, Bcl2, Bcl2l1 group, Pim1, Myc, Ccnd1/Ccnd2/Ccnd3, Cdkn1a, Aox1/107138360 [AOX]/107138591 [AOX] and Gfap.
Stat1/Stat3 changes state to Stat1/Stat3.
Stat1/Stat3 induces expression of Cish, Socs2 group, Bcl2, Bcl2l1 group, Pim1, Myc, Ccnd1/Ccnd2/Ccnd3, Cdkn1a, Aox1/107138360 [AOX]/107138591 [AOX] and Gfap.
Ptpn2 inhibits Jak1/Jak3, Jak2, the complex of Jak1/Jak2 + Tyk2, the complex of Jak1/Jak3 + Tyk2, the complex of Jak2 + Tyk2, the complex of Jak1 + Tyk2 and Jak1/Jak2 by dephosphorylation.
Ptpn6 inhibits Jak1/Jak3, Jak2, the complex of Jak1/Jak2 + Tyk2, the complex of Jak1/Jak3 + Tyk2, the complex of Jak2 + Tyk2, the complex of Jak1 + Tyk2 and Jak1/Jak2 by dephosphorylation.
Stam2/107140222 [STAM] activates Jak1/Jak3, Jak2, the complex of Jak1/Jak2 + Tyk2, the complex of Jak1/Jak3 + Tyk2, the complex of Jak2 + Tyk2, the complex of Jak1 + Tyk2 and Jak1/Jak2.
Il3/Il5/Csf2 activates the complex of Jak2 + Il5ra group (Il5ra, 107160206 [CSF2RA], 107160207 [CSF2RA], 107139666 [CSF2RB], 107139667 [CSF2RB]).
The complex of Jak2 + Il5ra group activates Stat5a/107150572 [STAT5B] by phosphorylation.
Il6 group (Il6, Il11, Il13, Il27, Il31, Osm, Lif, Cntf, Ctf1, Clcf1) activates the complex of Jak1/Jak2 + Il4r group (Il4r, Il6r, Il6st, Il11ra, Il13ra1, Il13ra2, Il31ra, Osmr, Lifr, Cntfr) + Tyk2.
The complex of Jak1/Jak2 + Il4r group + Tyk2 activates Stat1/Stat3/Stat6 by phosphorylation.
Il10 group (Il10, Il19, Il22, Il20, Il24, Il26) activates the complex of Il10ra group (Il10ra, Il10rb, Il20ra, Il20rb, Il22ra1, Il22ra2) + Jak1/Jak3 + Tyk2.
The complex of Il10ra group + Jak1/Jak3 + Tyk2 activates Stat3 by phosphorylation.
Ptpn2 inhibits Stat1 group, Stat5a/107150572 [STAT5B], Stat1/Stat3/Stat6, Stat3, Stat3/Stat4, Stat3/Stat5a/107150572 [STAT5B], Stat1/Stat2 and Stat1/Stat3 by dephosphorylation.
Pias1/Pias2/Pias3 inhibits Stat1 group, Stat5a/107150572 [STAT5B], Stat1/Stat3/Stat6, Stat3, Stat3/Stat4, Stat3/Stat5a/107150572 [STAT5B], Stat1/Stat2 and Stat1/Stat3.
Il12a/Il12b/Il23a activates the complex of Jak2 + Il12rb1/Il12rb2/Il23r + Tyk2.
The complex of Jak2 + Il12rb1/Il12rb2/Il23r + Tyk2 activates Stat3/Stat4 by phosphorylation.
Epo group (Epo, Prl, Thpo, Csf3, Lep, 107158315 [GH]) activates the complex of Jak2 + Epor group (Epor, Ghr, Prlr, Mpl, Csf3r, Lepr).
The complex of Jak2 + Epor group activates Stat3/Stat5a/107150572 [STAT5B] by phosphorylation.
Ifnb1 group (Ifnb1, Ifne, Ifnk, Ifnl3, 107134700 [IFNA], 107135123 [IFNA], 107147930 [IFNA], 107156481 [IFNA], 107156482 [IFNA], 107156485 [IFNA], 107156486 [IFNA], 107156487 [IFNA], 107156488 [IFNA], 107156465 [IFNB], 107135041 [IFNL2_3]) activates the complex of Jak1 + Ifnar1 group (Ifnar1, Ifnar2, Ifnlr1, Il10rb) + Tyk2.
The complex of Jak1 + Ifnar1 group + Tyk2 activates Stat1/Stat2 by phosphorylation.
Crebbp/Ep300 activates Stat1 group, Stat5a/107150572 [STAT5B], Stat1/Stat3/Stat6, Stat3, Stat3/Stat4, Stat3/Stat5a/107150572 [STAT5B], Stat1/Stat2 and Stat1/Stat3.
Fhl1 ubiquitinates Stat1 group, Stat5a/107150572 [STAT5B], Stat1/Stat3/Stat6, Stat3, Stat3/Stat4, Stat3/Stat5a/107150572 [STAT5B], Stat1/Stat2 and Stat1/Stat3.
Ifng activates the complex of Jak1/Jak2 + Ifngr1/Ifngr2.
The complex of Jak1/Jak2 + Ifngr1/Ifngr2 activates Stat1/Stat3 by phosphorylation.
Egf/Pdgfa activates the complex of Jak1/Jak2 + Egfr/Pdgfra/Pdgfrb.
The complex of Jak1/Jak2 + Egfr/Pdgfra/Pdgfrb activates Stat1/Stat3 by phosphorylation.
Irf9 binds Stat1/Stat2.
The complex of Grb2 + Ptpn11/107136763 [PTPN11] activates Sos1/Sos2.
Sos1/Sos2 activates Hras.
Hras activates Raf1.

Genes:
107138360: aldehyde oxidase 2 [K00157; EC 1.2.3.1]
Aox1 (107138590): aldehyde oxidase isoform X1 [K00157; EC 1.2.3.1]
107138591: LOW QUALITY PROTEIN: aldehyde oxidase 4-like [K00157; EC 1.2.3.1]
Pik3cb (107143149): phosphatidylinositol 4,5-bisphosphate 3-kinase catalytic subunit beta isoform isoform X1 [K00922; EC 2.7.1.153]
Pik3ca (107149519): phosphatidylinositol 4,5-bisphosphate 3-kinase catalytic subunit alpha isoform [K00922; EC 2.7.1.153]
Pik3cd (107155522): phosphatidylinositol 4,5-bisphosphate 3-kinase catalytic subunit delta isoform isoform X1 [K00922; EC 2.7.1.153]
Bcl2 (107139463): apoptosis regulator Bcl-2 isoform X1 [K02161]
Pik3r1 (107139438): phosphatidylinositol 3-kinase regulatory subunit alpha isoform X2 [K02649]
Pik3r3 (107141811): phosphatidylinositol 3-kinase regulatory subunit gamma [K02649]
Pik3r2 (107145061): phosphatidylinositol 3-kinase regulatory subunit beta [K02649]
Hras (107157108): GTPase HRas isoform X1 [K02833]
Sos1 (107137015): son of sevenless homolog 1 [K03099]
Sos2 (107143517): son of sevenless homolog 2 [K03099]
Egf (107141390): LOW QUALITY PROTEIN: pro-epidermal growth factor [K04357]
Pdgfa (107155905): platelet-derived growth factor subunit A [K04359]
Egfr (107146095): epidermal growth factor receptor isoform X1 [K04361; EC 2.7.10.1]
Pdgfra (107139238): platelet-derived growth factor receptor alpha [K04363; EC 2.7.10.1]
Grb2 (107157785): growth factor receptor-bound protein 2 [K04364]
Raf1 (107150090): RAF proto-oncogene serine/threonine-protein kinase isoform X2 [K04366; EC 2.7.11.1]
Myc (107142789): myc proto-oncogene protein [K04377]
Jak2 (107148240): tyrosine-protein kinase JAK2 isoform X1 [K04447; EC 2.7.10.2]
Akt3 (107140468): RAC-gamma serine/threonine-protein kinase isoform X2 [K04456; EC 2.7.11.1]
Akt1 (107151082): RAC-alpha serine/threonine-protein kinase isoform X1 [K04456; EC 2.7.11.1]
Akt2 (107151462): RAC-beta serine/threonine-protein kinase isoform X1 [K04456; EC 2.7.11.1]
Crebbp (107146666): CREB-binding protein isoform X1 [K04498; EC 2.3.1.48]
Ep300 (107155853): histone acetyltransferase p300 isoform X1 [K04498; EC 2.3.1.48]
Ccnd1 (107156886): G1/S-specific cyclin-D1 [K04503]
Bcl2l1 (107139077): bcl-2-like protein 1 isoform X1 [K04570]
107142240: LOW QUALITY PROTEIN: bcl-2-like protein 1 [K04570]
107143681: bcl-2-like protein 1 [K04570]
107153030: bcl-2-like protein 1 [K04570]
Ifng (107140076): interferon gamma [K04687]
Stat3 (107150570): signal transducer and activator of transcription 3 isoform X1 [K04692]
Irf9 (107147728): interferon regulatory factor 9 [K04693]
Socs2 (107140010): suppressor of cytokine signaling 2 [K04695]
Socs3 (107157733): suppressor of cytokine signaling 3 [K04696]
Socs4 (107138292): suppressor of cytokine signaling 4 [K04697]
Socs5 (107137306): suppressor of cytokine signaling 5 [K04698]
Socs6 (107153987): suppressor of cytokine signaling 6/7 [K04699]
Socs7 (107160013): suppressor of cytokine signaling 6/7 [K04699]
Cish (107143438): cytokine inducible SH2-containing protein [K04701]
Pim1 (107143864): serine/threonine-protein kinase pim-1 [K04702; EC 2.7.11.1]
Stam2 (107136860): signal transducing adapter molecule 2 isoform X2 [K04705]
107140222: signal transducing adapter molecule 1 isoform X1 [K04705]
Pias1 (107137986): E3 SUMO-protein ligase PIAS1 [K04706; EC 2.3.2.-]
Il3 (107147998): interleukin-3 [K04736]
107139666: cytokine receptor common subunit beta-like [K04738]
107139667: cytokine receptor common subunit beta-like [K04738]
Il6r (107156605): interleukin-6 receptor subunit alpha [K05055]
Il11ra (107147831): interleukin 11 receptor alpha [K05056]
Osmr (107151104): oncostatin M receptor [K05057]
Lifr (107151106): leukemia inhibitory factor receptor [K05058]
Cntfr (107147838): ciliary neurotrophic factor receptor [K05059]
Il6st (107151880): interleukin-6 receptor subunit beta [K05060]
Csf3r (107141944): granulocyte colony-stimulating factor receptor isoform X1 [K05061]
Lepr (107141683): leptin receptor isoform X2 [K05062]
Il12rb1 (107145059): interleukin-12 receptor subunit beta-1 [K05063]
Il12rb2 (107141672): interleukin-12 receptor subunit beta-2 isoform X2 [K05064]
Il23r (107141420): interleukin-23 receptor isoform X1 [K05065]
107160206: granulocyte-macrophage colony-stimulating factor receptor subunit alpha [K05066]
107160207: granulocyte-macrophage colony-stimulating factor receptor subunit alpha-like isoform X1 [K05066]
Il5ra (107150173): interleukin-5 receptor subunit alpha [K05067]
Il2ra (107150214): interleukin-2 receptor subunit alpha [K05068]
Il2rb (107139886): interleukin-2 receptor subunit beta isoform X2 [K05069]
Il2rg (107155679): cytokine receptor common subunit gamma [K05070]
Il4r (107146879): LOW QUALITY PROTEIN: interleukin-4 receptor subunit alpha [K05071]
Il7r (107151121): LOW QUALITY PROTEIN: interleukin-7 receptor subunit alpha [K05072]
Il9r (107146522): interleukin 9 receptor [K05073]
Il15ra (107150213): interleukin-15 receptor subunit alpha isoform X1 [K05074]
Il21r (107146557): interleukin 21 receptor [K05075]
Il13ra1 (107153005): interleukin-13 receptor subunit alpha-1 [K05076]
Il13ra2 (107152396): interleukin 13 receptor alpha-2 [K05077]
Crlf2 (107160183): thymic stromal-derived lymphopoietin receptor [K05078]
Epor (107145210): erythropoietin receptor [K05079]
Ghr (107146390): growth hormone receptor [K05080]
Prlr (107151124): prolactin receptor [K05081]
Mpl (107141624): thrombopoietin receptor [K05082]
Pdgfrb (107154281): platelet-derived growth factor receptor beta [K05089; EC 2.7.10.1]
Ifnar1 (107136440): interferon alpha/beta receptor 1 isoform X1 [K05130]
Ifnar2 (107136438): interferon alpha/beta receptor 2 isoform X1 [K05131]
Ifngr1 (107155664): interferon gamma receptor 1 isoform X1 [K05132]
Ifngr2 (107136144): interferon gamma receptor 2 [K05133]
Il10ra (107145818): interleukin 10 receptor alpha [K05134]
Il10rb (107136439): interleukin 10 receptor beta [K05135]
Il20ra (107153177): interleukin 20 receptor alpha [K05136]
Il20rb (107143369): interleukin 20 receptor beta [K05137]
Il22ra1 (107142124): interleukin 22 receptor alpha 1 [K05138]
Il22ra2 (107153188): interleukin 22 receptor alpha 2 [K05139]
Ifnlr1 (107141552): interferon lambda receptor 1 [K05140]
Il6 (107146026): interleukin-6 [K05405]
Il12a (107143551): interleukin-12 subunit alpha [K05406]
107134700: interferon alpha-5-like [K05414]
107135123: interferon alpha-13-like [K05414]
107147930: interferon alpha-5-like [K05414]
107156481: interferon alpha-5-like [K05414]
107156482: interferon alpha-5-like [K05414]
107156485: interferon alpha-5-like [K05414]
107156486: interferon alpha-5-like [K05414]
107156487: interferon alpha-5-like [K05414]
107156488: interferon alpha-5-like [K05414]
107156465: interferon beta-like [K05415]
Ifnb1 (107156489): interferon beta [K05415]
Il11 (107158924): interleukin 11 [K05417]
Osm (107158508): oncostatin M [K05418]
Lif (107158496): leukemia inhibitory factor [K05419]
Cntf (107135853): ciliary neurotrophic factor [K05420]
Clcf1 (107156999): cardiotrophin-like cytokine factor 1 [K05421]
Csf3 (107150629): granulocyte colony-stimulating factor [K05423]
Lep (107144519): leptin [K05424]
Il12b (107148164): interleukin-12 subunit beta [K05425]
Il23a (107139832): interleukin-23 subunit alpha [K05426]
Csf2 (107148177): granulocyte-macrophage colony-stimulating factor [K05427]
Il5 (107148178): interleukin-5 [K05428]
Il2 (107136571): interleukin-2 [K05429]
Il4 (107148001): interleukin-4 [K05430]
Il7 (107142463): interleukin-7 isoform X2 [K05431]
Il9 (107144908): interleukin 9 [K05432]
Il15 (107141230): interleukin-15 [K05433]
Il21 (107136742): interleukin 21 [K05434]
Il13 (107148000): interleukin-13 [K05435]
Tslp (107150236): thymic stromal lymphopoietin [K05436]
Epo (107146608): erythropoietin [K05437]
107158315: growth hormone [K05438]
Prl (107149428): prolactin [K05439]
Ifnk (107147868): interferon kappa [K05441]
Ifne (107147928): interferon epsilon [K05442]
Il10 (107140606): interleukin-10 [K05443]
Il19 (107140377): interleukin 19 [K05444]
Il22 (107139818): interleukin 22 [K05445]
Il26 (107139819): interleukin 26 [K05446]
Gfap (107150752): glial fibrillary acidic protein isoform X2 [K05640]
Ptpn6 (107154932): tyrosine-protein phosphatase non-receptor type 6 isoform X1 [K05697; EC 3.1.3.48]
Cdkn1a (107143854): cyclin-dependent kinase inhibitor 1 [K06625]
Thpo (107154328): thrombopoietin [K06854]
Mtor (107155502): serine/threonine-protein kinase mTOR [K07203; EC 2.7.11.1]
107136763: tyrosine-protein phosphatase non-receptor type 11 [K07293; EC 3.1.3.48]
Ptpn11 (107158652): tyrosine-protein phosphatase non-receptor type 11 isoform X2 [K07293; EC 3.1.3.48]
Ccnd2 (107154990): G1/S-specific cyclin-D2 [K10151]
Ccnd3 (107143908): G1/S-specific cyclin-D3 isoform X2 [K10152]
Jak1 (107141689): tyrosine-protein kinase JAK1 isoform X1 [K11217; EC 2.7.10.2]
Jak3 (107145057): tyrosine-protein kinase JAK3 isoform X1 [K11218; EC 2.7.10.2]
Tyk2 (107145176): non-receptor tyrosine-protein kinase TYK2 isoform X1 [K11219; EC 2.7.10.2]
Stat1 (107138551): signal transducer and activator of transcription 1-alpha/beta isoform X1 [K11220]
Stat2 (107140168): signal transducer and activator of transcription 2 isoform X1 [K11221]
Stat4 (107138552): signal transducer and activator of transcription 4 [K11222]
Stat5a (107150571): signal transducer and activator of transcription 5A isoform X1 [K11223]
107150572: signal transducer and activator of transcription 5B isoform X1 [K11224]
Stat6 (107140146): signal transducer and activator of transcription 6 isoform X1 [K11225]
Fhl1 (107152539): four and a half LIM domains protein 1 [K14365]
Pias2 (107139521): E3 SUMO-protein ligase PIAS2 [K16063; EC 2.3.2.-]
Pias3 (107160408): E3 SUMO-protein ligase PIAS3 [K16064; EC 2.3.2.-]
Ptpn2 (107159441): tyrosine-protein phosphatase non-receptor type 2 isoform X2 [K18026; EC 3.1.3.48]
Il27 (107146899): interleukin 27 subunit alpha [K22629]
Il31ra (107151881): interleukin 31 receptor subunit alpha [K22630]
Il31 (125611236): interleukin 31 [K22631]
Il20 (107140376): interleukin 20 [K22667]
Il24 (107140605): interleukin 24 [K22668]
107135041: interferon lambda 2/3 [K22669]
Ifnl3 (107151650): interferon lambda 2/3 [K22669]
Ctf1 (107146569): cardiotrophin 2 [K24382]
